# Cellular respiration > tricarboxylic acid cycle > succinate dehydrogenase complex > components

Organism: Eucalyptus grandis
Source: MapMan bin assignment (PLAZA 5.0)

Cellular respiration > tricarboxylic acid cycle > succinate dehydrogenase complex > components > flavoprotein component SDH1 (1):
- LOC104419754 (succinate dehydrogenase [ubiquinone] flavoprotein subunit 1, mitochondrial)

Cellular respiration > tricarboxylic acid cycle > succinate dehydrogenase complex > components > iron-sulphur component SDH2 (2):
LOC104417800 LOC104423370

Cellular respiration > tricarboxylic acid cycle > succinate dehydrogenase complex > components > component SDH5 (1):
LOC104447910

Cellular respiration > tricarboxylic acid cycle > succinate dehydrogenase complex > components > component SDH6 (1):
LOC104421374

Cellular respiration > tricarboxylic acid cycle > succinate dehydrogenase complex > components > component SDH7 (1):
LOC104418357

Identifier: 2.3.6.1
Parent bin: Cellular respiration > tricarboxylic acid cycle > succinate dehydrogenase complex
Child terms with annotated genes: Cellular respiration > tricarboxylic acid cycle > succinate dehydrogenase complex > components > flavoprotein component SDH1 (1); Cellular respiration > tricarboxylic acid cycle > succinate dehydrogenase complex > components > iron-sulphur component SDH2 (2); Cellular respiration > tricarboxylic acid cycle > succinate dehydrogenase complex > components > component SDH5 (1); Cellular respiration > tricarboxylic acid cycle > succinate dehydrogenase complex > components > component SDH6 (1); Cellular respiration > tricarboxylic acid cycle > succinate dehydrogenase complex > components > component SDH7 (1)
